Organism: Sulfitobacter brevis. Proteins placed by automatic annotation (unreviewed entries).

Sub-pathway: UDP-alpha-D-glucuronate from UDP-alpha-D-glucose
Step 1 of 1: UDP-glucose 6-dehydrogenase (EC 1.1.1.22). Genes: SAMN04488523_103206 (A0A1I1VYQ2)
  UDP-alpha-D-glucose + 2 NAD(+) + H2O = UDP-alpha-D-glucuronate + 2 NADH + 3 H(+) [RHEA:23596]

Pathway: UDP-alpha-D-glucuronate biosynthesis (nucleotide-sugar biosynthesis) in Sulfitobacter brevis.
